Organism: Conexibacter arvalis. Proteins placed by automatic annotation (unreviewed entries).

Sub-pathway: 4-amino-2-methyl-5-diphosphomethylpyrimidine from 5-amino-1-(5-phospho-D-ribosyl)imidazole
Step 2 of 3: hydroxymethylpyrimidine kinase (EC 2.7.1.49); phosphooxymethylpyrimidine kinase (EC 2.7.4.7). Genes: BDZ31_004227 (A0A840II14)
  4-amino-5-hydroxymethyl-2-methylpyrimidine + ATP = 4-amino-2-methyl-5-(phosphooxymethyl)pyrimidine + ADP + H(+) [RHEA:23096]
  4-amino-2-methyl-5-(phosphooxymethyl)pyrimidine + ATP = 4-amino-2-methyl-5-(diphosphooxymethyl)pyrimidine + ADP [RHEA:19893]

Sub-pathway: thiamine phosphate from 4-amino-2-methyl-5-diphosphomethylpyrimidine and 4-methyl-5-(2-phosphoethyl)-thiazole
Step 1 of 1: thiamine phosphate synthase (EC 2.5.1.3). Genes: thiE (BDZ31_004631, A0A840IJ30)
  4-methyl-5-(2-phosphooxyethyl)-thiazole + 4-amino-2-methyl-5-(diphosphooxymethyl)pyrimidine + H(+) = thiamine phosphate + diphosphate [RHEA:22328]
  2-(2-carboxy-4-methylthiazol-5-yl)ethyl phosphate + 4-amino-2-methyl-5-(diphosphooxymethyl)pyrimidine + 2 H(+) = thiamine phosphate + CO2 + diphosphate [RHEA:47848]
  2-[(2R,5Z)-2-carboxy-4-methylthiazol-5(2H)-ylidene]ethyl phosphate + 4-amino-2-methyl-5-(diphosphooxymethyl)pyrimidine + 2 H(+) = thiamine phosphate + CO2 + diphosphate [RHEA:47844]

Sub-pathway: thiamine diphosphate from thiamine phosphate
Step 1 of 1: thiamine-phosphate kinase (EC 2.7.4.16). Genes: thiL (BDZ31_000673, A0A840IAZ1)
  thiamine phosphate + ATP = thiamine diphosphate + ADP [RHEA:15913]

Not placed at a step:
Member: glycine oxidase (EC 1.4.3.19). Genes: BDZ31_004629 (A0A840IMC2)
  glycine + O2 + H2O = glyoxylate + H2O2 + NH4(+) [RHEA:11532]
Member: thiazole synthase (EC 2.8.1.10). Genes: thiG (BDZ31_004627, A0A840IM39)
  [ThiS sulfur-carrier protein]-C-terminal-Gly-aminoethanethioate + 2-iminoacetate + 1-deoxy-D-xylulose 5-phosphate = [ThiS sulfur-carrier protein]-C-terminal Gly-Gly + 2-[(2R,5Z)-2-carboxy-4-methylthiazol-5(2H)-ylidene]ethyl phosphate + 2 H2O + H(+) [RHEA:26297]
Member: aminopyrimidine aminohydrolase (EC 3.5.99.2). Genes: BDZ31_001061 (A0A840IBP5)
  4-amino-5-aminomethyl-2-methylpyrimidine + H2O = 4-amino-5-hydroxymethyl-2-methylpyrimidine + NH4(+) [RHEA:31799]
  thiamine + H2O = 5-(2-hydroxyethyl)-4-methylthiazole + 4-amino-5-hydroxymethyl-2-methylpyrimidine + H(+) [RHEA:17509]

Pathway: thiamine diphosphate biosynthesis (cofactor biosynthesis) in Conexibacter arvalis.
